One subsystem of EMBL GEMs Lonsdalea quercina subsp quercina ATCC 29281, a genome-scale metabolic model of Lonsdalea quercina subsp quercina ATCC 29281: 13 reactions and 28 genes.
The model file names no subsystems; reactions are grouped by the subsystem or pathway that their identifiers have in BiGG, VMH, KEGG or MetaCyc, so a group may be only a fragment of its pathway.

1. Alanyl aminopeptidase (cys-gly), EC 3.4.13.18
   Cys-Gly + H2O -> L-Cysteine + Glycine  (cytosol)
   Genes: WP_026742313.1 or BLU64_RS15635 [WP_026742314_1] or WP_026742697.1 or WP_026743245.1 or WP_026744087.1

2. Cysteine Desulfhydrase, EC 4.4.1.8
   L-Cysteine + H2O -> Hydrogen sulfide + Ammonium + Pyruvate  (cytosol)
   Genes: WP_026741543.1 or WP_026744062.1

3. Cysteine synthase, EC 2.5.1.65
   O-Acetyl-L-serine + Hydrogen sulfide -> Acetate + L-Cysteine + H+  (cytosol)
   Genes: cysM [WP_026742196_1] or cysK [WP_026742201_1] or WP_026742855.1

4. Cysteine desulfurase
   L-Cysteine -> L-Alanine + Sulfur  (cytosol)
   Genes: BLU64_RS15635 [WP_026742314_1]

5. D-cysteine desulfhydrase, EC 4.4.1.15
   D-Cysteine + H2O -> Hydrogen sulfide + Ammonium + Pyruvate  (cytosol)
   Genes: WP_026741543.1 or WP_026742993.1

6. Sulfate adenyltransferase, EC 2.7.7.4
   ATP + GTP + H2O + Sulfate -> Adenosine 5'-phosphosulfate + GDP + Phosphate + Diphosphate  (cytosol)
   Genes: WP_026744177.1 or (cysD [WP_026741818_1] and WP_026741819.1)

7. Adenylyl-sulfate kinase, EC 2.7.1.25
   Adenosine 5'-phosphosulfate + ATP -> ADP + H+ + 3'-Phosphoadenylyl sulfate  (cytosol)
   Genes: cysC [WP_026741820_1] or WP_026743153.1

8. Phosphoadenylyl-sulfate reductase (thioredoxin), EC 1.8.4.8
   3'-Phosphoadenylyl sulfate + Reduced thioredoxin -> 2 H+ + Adenosine 3',5'-bisphosphate + Sulfite + Oxidized thioredoxin  (cytosol)
   Genes: trxA [WP_026739280_1] or WP_026741816.1 or trxC [WP_026743285_1] or (trxA [WP_026739280_1] and WP_026741816.1) or (WP_026741816.1 and trxC [WP_026743285_1])

9. 3',5'-bisphosphate nucleotidase, EC 3.1.3.7
   H2O + Adenosine 3',5'-bisphosphate -> AMP + Phosphate  (cytosol)
   Genes: WP_099049229.1

10. Sulfite reductase  NADPH2, EC 1.8.1.2
   5 H+ + 3 NADPH + Sulfite -> 3 H2O + Hydrogen sulfide + 3 NADP+  (cytosol)
   Genes: BLU64_RS02340 [WP_026742931_1] or (WP_026741814.1 and WP_026741815.1)

11. Phosphoadenylyl-sulfate reductase (glutaredoxin), EC 1.8.4.8
   Glutaredoxin (reduced) + 3'-Phosphoadenylyl sulfate -> Glutaredoxin (oxidized) + 2 H+ + Adenosine 3',5'-bisphosphate + Sulfite  (cytosol)
   Genes: WP_026741816.1 or BLU64_RS04705 [WP_026742644_1] or BLU64_RS08675 [WP_026743425_1] or (WP_026741816.1 and grxB [WP_026742328_1]) or (WP_026741816.1 and BLU64_RS04705 [WP_026742644_1]) or (WP_026741816.1 and BLU64_RS08675 [WP_026743425_1])

12. Serine O-acetyltransferase, EC 2.3.1.30
   Acetyl-CoA + L-Serine <-> O-Acetyl-L-serine + CoA  (cytosol)
   Genes: WP_026743930.1

13. O-acetyl-L-serine sulfhydrylase, EC 2.5.1.47
   O-Acetyl-L-serine + Thiosulfate -> Acetate + S-Sulfo-L-cysteine  (cytosol)
   Genes: cysM [WP_026742196_1] or fliI [WP_026743003_1]

Genes: cysC, WP_026743153.1, WP_026742313.1, BLU64_RS15635, WP_026742697.1, WP_026743245.1, WP_026744087.1, WP_099049229.1, WP_026741543.1, WP_026742993.1, WP_026744062.1, cysM, cysK, WP_026742855.1, trxA, WP_026741816.1, trxC, BLU64_RS04705, BLU64_RS08675, grxB, WP_026744177.1, cysD, WP_026741819.1, WP_026743930.1, fliI, BLU64_RS02340, WP_026741814.1, WP_026741815.1

Subsystem: Cysteine Metabolism